One subsystem of EMBL GEMs Jonesia denitrificans DSM 20603, a genome-scale metabolic model of Jonesia denitrificans DSM 20603: 10 reactions and 10 genes.
The model file names no subsystems; reactions are grouped by the subsystem or pathway that their identifiers have in BiGG, VMH, KEGG or MetaCyc, so a group may be only a fragment of its pathway.

- ATP + Alpha-D-Ribose 5-phosphate ⇌ AMP + H+ + 5-Phospho-alpha-D-ribose 1-diphosphate in the cytosol. Phosphoribosylpyrophosphate synthetase (EC 2.7.6.1), encoded by WP_015772210.1.
- ATP + 5-Phospho-alpha-D-ribose 1-diphosphate → Diphosphate + 1-(5-Phosphoribosyl)-ATP in the cytosol. ATP phosphoribosyltransferase (EC 2.4.2.17), encoded by WP_015771593.1.
- H2O + 1-(5-Phosphoribosyl)-ATP → H+ + Diphosphate + 1-(5-Phosphoribosyl)-AMP in the cytosol. Phosphoribosyl-ATP pyrophosphatase (EC 3.6.1.31), encoded by WP_015771594.1.
- H2O + 1-(5-Phosphoribosyl)-AMP → 1-(5-Phosphoribosyl)-5-[(5-phosphoribosylamino)methylideneamino]imidazole-4-carboxamide in the cytosol. Phosphoribosyl-AMP cyclohydrolase (EC 3.5.4.19), encoded by WP_015771495.1.
- 1-(5-Phosphoribosyl)-5-[(5-phosphoribosylamino)methylideneamino]imidazole-4-carboxamide ⇌ 5-[(5-phospho-1-deoxyribulos-1-ylamino)methylideneamino]-1-(5-phosphoribosyl)imidazole-4-carboxamide in the cytosol. 1-(5-phosphoribosyl)-5-[(5-phosphoribosylamino)methylideneamino)imidazole-4-carboxamide isomerase (EC 5.3.1.16), encoded by WP_015771380.1.
- L-Glutamine + 5-[(5-phospho-1-deoxyribulos-1-ylamino)methylideneamino]-1-(5-phosphoribosyl)imidazole-4-carboxamide → 5-Amino-1-(5-Phospho-D-ribosyl)imidazole-4-carboxamide + D-erythro-1-(Imidazol-4-yl)glycerol 3-phosphate + L-Glutamate + H+ in the cytosol. Imidazole-glycerol-3-phosphate synthase (EC 4.1.3.-), encoded by WP_015771492.1.
- D-erythro-1-(Imidazol-4-yl)glycerol 3-phosphate → H2O + 3-(Imidazol-4-yl)-2-oxopropyl phosphate in the cytosol. Imidazoleglycerol-phosphate dehydratase (EC 4.2.1.19), encoded by WP_015771377.1.
- L-Glutamate + 3-(Imidazol-4-yl)-2-oxopropyl phosphate → 2-Oxoglutarate + L-Histidinol phosphate in the cytosol. Histidinol-phosphate transaminase (EC 2.6.1.9), encoded by WP_015771376.1 or WP_041287943.1.
- H2O + L-Histidinol phosphate → L-Histidinol + Phosphate in the cytosol. Histidinol-phosphatase (EC 3.1.3.15), no gene assigned.
- H2O + L-Histidinol + 2 NAD+ → 3 H+ + L-Histidine + 2 NADH in the cytosol. Histidinol dehydrogenase (EC 1.1.1.23), encoded by WP_041287836.1.

Subsystem: Histidine metabolism